L-methionine biosynthesis via salvage pathway in Ktedonobacter racemifer DSM 44963

Class: Amino-acid biosynthesis. Proteins placed by automatic annotation (unreviewed entries).

Sub-pathway: S-methyl-5-thio-alpha-D-ribose 1-phosphate from S-methyl-5'-thioadenosine (phosphorylase route)
Step 1 of 1: S-methyl-5'-thioadenosine phosphorylase (EC 2.4.2.28). Genes: mtnP (Krac_6810, D6TPH1)
  S-methyl-5'-thioadenosine + phosphate = 5-(methylsulfanyl)-alpha-D-ribose 1-phosphate + adenine [RHEA:11852]

Sub-pathway: L-methionine from S-methyl-5-thio-alpha-D-ribose 1-phosphate
Step 1 of 6: S-methyl-5-thioribose-1-phosphate isomerase (EC 5.3.1.23). Genes: mtnA (Krac_11115, D6TJE4)
  5-(methylsulfanyl)-alpha-D-ribose 1-phosphate = 5-(methylsulfanyl)-D-ribulose 1-phosphate [RHEA:19989]
